Pathway: Sphingolipid metabolism - Shewanella sediminis
KEGG pathway sse00600
Organism: Shewanella sediminis (Prokaryotes > Bacteria > other Gammaproteobacteria > Shewanella)
Projected from a reference pathway through KEGG orthologs, so not all of it need apply to this organism.
Class: Metabolism > Lipid metabolism

Reactions:
Sulfatide => Galactosylceramide. Sulfatide + H2O <=> Galactosylceramide + Sulfate (R04856, EC 3.1.6.1). Catalysed by arylsulfatase: Ssed_3990.
Lactosylceramide => Glucosylceramide. Lactosylceramide + H2O <=> Glucosylceramide + D-Galactose (R03355, EC 3.2.1.23). Catalysed by beta-galactosidase: Ssed_4018.
Gangliotriaosylceramide-II3 sulfate => Lactosylceramide sulfate. Gangliotriaosylceramide-II3 sulfate + H2O <=> Lactosylceramide sulfate + N-Acetyl-D-galactosamine (R12963, EC 3.2.1.52). Catalysed by hexosaminidase: Ssed_1211.
Globoside => alpha-D-Galactosyl-(1->4)-beta-D-galactosyl-(1->4)-beta-D-glucosyl-(1<->1)-ceramide. alpha-D-Galactosyl-(1->4)-beta-D-galactosyl-(1->4)-beta-D-glucosyl-(1<->1)-ceramide + N-Acetyl-D-galactosamine <=> Globoside + H2O (R04184, EC 3.2.1.52). Catalysed by hexosaminidase: Ssed_1211.
N-Acetyl-D-galactosaminyl-(N-acetylneuraminyl)-D-galactosyl-D-glucosylceramide => GM3. N-Acetyl-D-galactosaminyl-(N-acetylneuraminyl)-D-galactosyl-D-glucosylceramide + H2O <=> GM3 + N-Acetyl-D-galactosamine (R04586, EC 3.2.1.52). Catalysed by hexosaminidase: Ssed_1211.
GA2 => Lactosylceramide. GA2 + H2O <=> Lactosylceramide + N-Acetyl-D-galactosamine (R03492, EC 3.2.1.52). Catalysed by hexosaminidase: Ssed_1211.

Compounds on the reference map, across all species:
L-Serine; Palmitoyl-CoA; N-Acylsphingosine; Sphingosine; Ethanolamine phosphate; Sphingomyelin; Sphinganine; Sphinganine 1-phosphate; Glucosylceramide; Lactosylceramide; Psychosine; Galactosylceramide; 3-Dehydrosphinganine; Ceramide 1-phosphate; D-Glucosylsphingosine; Globoside; Lactosylceramide sulfate; Sphingosyl-phosphocholine; GM3; alpha-D-Galactosyl-(1->4)-beta-D-galactosyl-(1->4)-beta-D-glucosyl-(1<->1)-ceramide; N-Acetyl-D-galactosaminyl-(N-acetylneuraminyl)-D-galactosyl-D-glucosylceramide; D-Galactosyl-N-acetyl-D-galactosaminyl-(N-acetylneuraminyl)-D-galactosyl-D-glucosylceramide; Ceramide 2-aminoethylphosphonate; Ceramide phosphoethanolamine; Sphingosine 1-phosphate; Sulfatide; Digalactosylceramide; Digalactosylceramide sulfate; GM4; GA2; GA1; Dihydroceramide; Phytosphingosine; Phytoceramide; Gangliotriaosylceramide-II3 sulfate; Oxidized ceramide

Related pathways:
Glycine, serine and threonine metabolism
